# Glycoside Hydrolase family GH2_6

CAZy family.
Mechanism: Retaining e
Clan: GH-A
3D Structure Status: ( β / α ) 8 barrel
Catalytic Nucleophile/Base: Glu (experimental)
Catalytic Proton Donor: Glu (experimental)

Activities (name, then the residues and bonds around the reacting bond, then the reactant):
EC 3.2.1.-: a-L-arabinopyranosidase [aLArap 1,X alcohol H2O
Characterized enzymes:
α-L-arabinopyranosidase (cleaves L-Arap-α-1,4-D-Gal) (BT0983; BT_0983), EC 3.2.1.- - Bacteroides thetaiotaomicron VPI-5482; GenBank AAO76090.1; UniProt Q8A934